Subunit: B4GALNT4
Organism: Homo sapiens

Predicted complexes listed under this subunit:
- B4GALNT4, ANTXR1 [hu.MAP]
- B4GALNT4, INSL5 [hu.MAP3]
- PLXDC2, B4GALNT4, INSL5 [hu.MAP3]
- TPH1, B4GALNT4, ANTXR1, DNAJC12, INSL5 [hu.MAP2]